One subsystem of EMBL GEMs Persephonella marina EX H1, a genome-scale metabolic model of Persephonella marina EX H1: 15 reactions and 10 genes.
The model file names no subsystems; reactions are grouped by the subsystem or pathway that their identifiers have in BiGG, VMH, KEGG or MetaCyc, so a group may be only a fragment of its pathway.

1. 2-aceto-2-hydroxybutanoate synthase, EC 2.2.1.6
   2-Oxobutanoate + H+ + Pyruvate -> (S)-2-Aceto-2-hydroxybutanoate + CO2  (cytosol)
   Genes: WP_012676152.1 and WP_012676796.1

2. Ketol-acid reductoisomerase (2-Acetolactate), EC 1.1.1.86
   (S)-2-Aceto-2-hydroxybutanoate + H+ + NADPH <-> (R)-2,3-Dihydroxy-3-methylpentanoate + NADP+  (cytosol)
   Genes: WP_012675393.1

3. Dihydroxy-acid dehydratase (2,3-dihydroxy-3-methylpentanoate), EC 4.2.1.9
   (R)-2,3-Dihydroxy-3-methylpentanoate -> (S)-3-Methyl-2-oxopentanoate + H2O  (cytosol)
   Genes: WP_012676391.1

4. Isoleucine transaminase, EC 2.6.1.42
   2-Oxoglutarate + L-Isoleucine <-> (S)-3-Methyl-2-oxopentanoate + L-Glutamate  (cytosol)
   Genes: WP_015898939.1

5. Leucine transaminase, EC 2.6.1.67
   2-Oxoglutarate + L-Leucine <-> 4-Methyl-2-oxopentanoate + L-Glutamate  (cytosol)
   Genes: WP_015898939.1

6. Leucine transaminase (irreversible), EC 2.6.1.67
   4-Methyl-2-oxopentanoate + L-Glutamate -> 2-Oxoglutarate + L-Leucine  (cytosol)
   Genes: WP_015898939.1

7. Valine transaminase, EC 2.6.1.6
   2-Oxoglutarate + L-Valine <-> 3-Methyl-2-oxobutanoate + L-Glutamate  (cytosol)
   Genes: WP_015898939.1

8. 2-isopropylmalate synthase, EC 2.3.3.13
   3-Methyl-2-oxobutanoate + Acetyl-CoA + H2O -> 3-Carboxy-3-hydroxy-4-methylpentanoate + CoA + H+  (cytosol)
   Genes: WP_012675437.1 or WP_012675635.1

9. 2-isopropylmalate hydratase, EC 4.2.1.33
   2-Isopropylmaleate + H2O <-> 3-Carboxy-3-hydroxy-4-methylpentanoate  (cytosol)
   Genes: WP_012675775.1 and WP_049756062.1

10. Acetolactate synthase, EC 2.2.1.6
   H+ + 2 Pyruvate -> (S)-2-Acetolactate + CO2  (cytosol)
   Genes: WP_012676152.1 and WP_012676796.1

11. Ketol-acid reductoisomerase (2,3-dihydroxy-3-methylbutanoate), EC 1.1.1.86
   (R)-2,3-Dihydroxy-3-methylbutanoate + NADP+ <-> (S)-2-Acetolactate + H+ + NADPH  (cytosol)
   Genes: WP_012675393.1

12. Dihydroxy-acid dehydratase (2,3-dihydroxy-3-methylbutanoate), EC 4.2.1.9
   (R)-2,3-Dihydroxy-3-methylbutanoate -> 3-Methyl-2-oxobutanoate + H2O  (cytosol)
   Genes: WP_012676391.1

13. 3-isopropylmalate dehydrogenase, EC 1.1.1.85
   3-Carboxy-2-hydroxy-4-methylpentanoate + NAD+ -> 3-Carboxy-4-methyl-2-oxopentanoate + H+ + NADH  (cytosol)
   Genes: WP_012675887.1

14. 2-Oxo-4-methyl-3-carboxypentanoate decarboxylation, EC 1.1.1.85
   3-Carboxy-4-methyl-2-oxopentanoate + H+ -> 4-Methyl-2-oxopentanoate + CO2  (cytosol)
   Genes: none (spontaneous)

15. 3-isopropylmalate dehydratase, EC 4.2.1.33
   3-Carboxy-2-hydroxy-4-methylpentanoate <-> 2-Isopropylmaleate + H2O  (cytosol)
   Genes: WP_012675775.1 and WP_049756062.1

Subsystem: Valine, leucine, and isoleucine metabolism